A KEGG organism pathway
Organism: Listeria marthii (Prokaryotes > Bacteria > Bacilli > Listeria)
Derived from the reference map by orthology, which does not show that the pathway is active here.

Reactions
L-Selenocysteine => L-Alanine + Hydrogen selenide. L-Selenocysteine + Reduced acceptor <=> Hydrogen selenide + L-Alanine + Acceptor (R03599, EC 4.4.1.16). Catalysed by cysteine desulfurase / selenocysteine lyase: LAX80_011630.
L-Selenocysteine => L-Selenocystathionine. O-Phosphorylhomoserine + L-Selenocysteine <=> L-Selenocystathionine + Orthophosphate (R04944, EC 2.5.1.48). Catalysed by cystathionine gamma-synthase: LAX80_008065.
L-Selenocystathionine => Selenohomocysteine. L-Selenocystathionine + H2O <=> Selenohomocysteine + Ammonia + Pyruvate (R04941, EC 4.4.1.13). Catalysed by cysteine-S-conjugate beta-lyase: metC (LAX80_008060); cysteine-S-conjugate beta-lyase: LAX80_011435.
Selenohomocysteine => L-Selenomethionine. Selenohomocysteine + 5-Methyltetrahydropteroyltri-L-glutamate <=> L-Selenomethionine + Tetrahydropteroyltri-L-glutamate (R09365, EC 2.1.1.13, 2.1.1.14). Catalysed by 5-methyltetrahydropteroyltriglutamate--homocysteine methyltransferase: metE (LAX80_008070); methionine synthase / methylenetetrahydrofolate reductase (NADH): LAX80_008055.
L-Selenomethionine => Selenomethionyl-tRNA(Met). ATP + L-Selenomethionine + tRNA(Met) <=> AMP + Diphosphate + Selenomethionyl-tRNA(Met) (R04773, EC 6.1.1.10). Catalysed by methionyl-tRNA synthetase: metG (LAX80_000795).
L-Selenocysteine => L-Selenocystathionine. O-Succinyl-L-homoserine + L-Selenocysteine <=> L-Selenocystathionine + Succinate (R04946, EC 2.5.1.48). Catalysed by cystathionine gamma-synthase: LAX80_008065.
Selenite => Hydrogen selenide. Hydrogen selenide + 3 NADP+ + 3 H2O <=> Selenite + 3 NADPH + 5 H+ (R03596, EC 1.8.1.9). Catalysed by thioredoxin reductase (NADPH): trxB (LAX80_011980).
Methylselenic acid => Methaneselenol. 2 NADPH + 2 H+ + Methylselenic acid <=> 2 NADP+ + 2 H2O + Methaneselenol (R09372, EC 1.8.1.9). Catalysed by thioredoxin reductase (NADPH): trxB.

The pathway described above: Selenocompound metabolism - Listeria marthii
KEGG pathway lmar00450
Class: Metabolism > Metabolism of other amino acids
